Organism: Aminipila luticellarii JN-18, genome GCF_004103735.1 (Clostridia); 5 of 37 orthologous groups of one pathway present.

- MltE, Lytic murein transglycosylase or regulatory protein (may contain LysM/invasin domain), includes type III secretion system proteins IagB/IpgF/YsaH (COG0741): EQM06_RS04280 (WP_128745160.1, 271 aa), EQM06_RS06640 (WP_128745587.1, 186 aa), EQM06_RS11950 (WP_164914451.1, 363 aa)
- SctL, Flagellar biosynthesis/Type III secretion system stator protein FliH/YscL/OrgB/HrpE, SctL family (COG1317): EQM06_RS01425 (WP_128744647.1, 505 aa)
- SctN, Flagellar biosynthesis/Type III secretion system ATPase FliI/YscN/InvC/EscN, SctN family (COG1157): EQM06_RS01430 (WP_230974991.1, 434 aa)
- SctQ, Flagellar biosynthesis/Type III secretion system protein FliN/YscQ/SpaO/HrcQ, SctQ family (COG1886): EQM06_RS01470 (WP_128744653.1, 377 aa)
- YlqH, Type III secretion system substrate exporter, FlhB-like (COG2257): EQM06_RS01510 (WP_128744661.1, 89 aa)
Not found in this genome: FlgN (COG3418), LcrH (COG6021), LcrQ (COG6030), SctA (COG6009), SctB (COG6010), SctD (COG6011), SctE (COG5613), SctF (COG6012), SctG (COG3126), SctI (COG6013), SctJ (COG4669), SctK (COG6014), SctO (COG6015), SctP (COG6016), SctR (COG4790), SctS (COG4794), SctT (COG4791), SctU (COG4792), SctV (COG4789), SctW (COG6017), SycN (COG6023), TyeA (COG6024), YopE (COG6025), YopH (COG5599), YopM (COG4886), YopP (COG6026), YopR (COG6028), YopT (COG6029), YscB (COG6020), YscE (COG6019), YscG (COG6018), YscX (COG6022)

Pathway or system: Type III secretion system.
